# Propanoate metabolism - Paraburkholderia megapolitana
KEGG pathway pmeg00640
Organism: Paraburkholderia megapolitana (Prokaryotes > Bacteria > Betaproteobacteria > Paraburkholderia)
The steps and any description are KEGG's general ones. This genome's genes are matched to them by orthology.
Class: Metabolism > Carbohydrate metabolism

[Methylcitrate cycle (module M00982, complete in this genome)]
Step 1: Oxaloacetate + Propanoyl-CoA <=> 2-Methylcitrate. 2-Methylcitrate + CoA <=> Propanoyl-CoA + Oxaloacetate + H2O (R00931, EC 2.3.3.5). Catalysed by 2-methylcitrate synthase: prpC (FNZ07_06020), prpC (FNZ07_10640).
Step 2: 2-Methylcitrate => 2-Methyl-trans-aconitate. 2-Methylcitrate <=> 2-Methyl-trans-aconitate + H2O (R11263, EC 4.2.1.117). Catalysed by 2-methylcitrate dehydratase (2-methyl-trans-aconitate forming): acnD (FNZ07_10635).
Step 3: 2-Methyl-trans-aconitate <=> (Z)-But-2-ene-1,2,3-tricarboxylate (R11264, EC 5.3.3.-). Catalysed by 2-methylaconitate isomerase: FNZ07_05150, prpF (FNZ07_10630).
  Alternative to steps 2-3: 2-Methylcitrate => (Z)-But-2-ene-1,2,3-tricarboxylate. 2-Methylcitrate <=> (Z)-But-2-ene-1,2,3-tricarboxylate + H2O (R04424, EC 4.2.1.79). Catalysed by 2-methylcitrate dehydratase: FNZ07_06010, FNZ07_07390.
Step 4: (Z)-But-2-ene-1,2,3-tricarboxylate <=> (2S,3R)-3-Hydroxybutane-1,2,3-tricarboxylate. (2S,3R)-3-Hydroxybutane-1,2,3-tricarboxylate <=> (Z)-But-2-ene-1,2,3-tricarboxylate + H2O (R04425, EC 4.2.1.99). Catalysed by aconitate hydratase A / 2-methylisocitrate dehydratase: acnA (FNZ07_03160), acnA (FNZ07_06005).
Step 5: (2S,3R)-3-Hydroxybutane-1,2,3-tricarboxylate <=> Succinate. (2S,3R)-3-Hydroxybutane-1,2,3-tricarboxylate <=> Pyruvate + Succinate (R00409, EC 4.1.3.30). Catalysed by isocitrate/methylisocitrate lyase: aceA (FNZ07_24870); methylisocitrate lyase: prpB (FNZ07_10645).
Step 6: Succinate => Fumarate. Quinone + Succinate <=> Hydroquinone + Fumarate (R02164, EC 1.3.5.1). Catalysed by succinate dehydrogenase flavoprotein subunit: FNZ07_06050; succinate dehydrogenase iron-sulfur subunit: FNZ07_06055; succinate dehydrogenase cytochrome b subunit: sdhC (FNZ07_06040); succinate dehydrogenase membrane anchor subunit: sdhD (FNZ07_06045).
Step 7: Fumarate => (S)-Malate. (S)-Malate <=> Fumarate + H2O (R01082, EC 4.2.1.2). Catalysed by fumarate hydratase, class I: FNZ07_20140; fumarate hydratase, class II: fumC (FNZ07_27715).
Step 8: (S)-Malate => Oxaloacetate. (S)-Malate + NAD+ <=> Oxaloacetate + NADH + H+ (R00342, EC 1.1.1.37). Catalysed by malate dehydrogenase: FNZ07_06030.

[Further reactions]
  Propenoyl-CoA <=> 3-Hydroxypropionyl-CoA. 3-Hydroxypropionyl-CoA <=> Propenoyl-CoA + H2O (R03045, EC 4.2.1.17). Catalysed by enoyl-CoA hydratase: FNZ07_30985.
  3-Oxopropanoate => Acetyl-CoA. 3-Oxopropanoate + CoA + NAD+ <=> Acetyl-CoA + CO2 + NADH + H+ (R00705, EC 1.2.1.18, 1.2.1.27). Catalysed by malonate-semialdehyde dehydrogenase (acetylating) / methylmalonate-semialdehyde dehydrogenase: FNZ07_32865, FNZ07_33275.
  3-Oxopropanoate => Acetyl-CoA. 3-Oxopropanoate + CoA + NADP+ <=> Acetyl-CoA + CO2 + NADPH + H+ (R00706, EC 1.2.1.18). Catalysed by malonate-semialdehyde dehydrogenase (acetylating) / methylmalonate-semialdehyde dehydrogenase: FNZ07_32865, FNZ07_33275.
  Propanoyl-CoA <=> Propionyladenylate. Propionyladenylate + CoA <=> AMP + Propanoyl-CoA (R00926, EC 6.2.1.1, 6.2.1.17). Catalysed by acetyl-CoA synthetase: FNZ07_00830, acs (FNZ07_20150); propionyl-CoA synthetase: FNZ07_26940.
  Propionyladenylate <=> Propanoate. ATP + Propanoate <=> Diphosphate + Propionyladenylate (R01354, EC 6.2.1.1, 6.2.1.17). Catalysed by acetyl-CoA synthetase: FNZ07_00830, acs; propionyl-CoA synthetase: FNZ07_26940.
  Enzyme N6-(dihydrolipoyl)lysine => Enzyme N6-(lipoyl)lysine. Enzyme N6-(dihydrolipoyl)lysine + NAD+ <=> Enzyme N6-(lipoyl)lysine + NADH + H+ (R07618, EC 1.8.1.4). Catalysed by dihydrolipoyl dehydrogenase: lpdA (FNZ07_21385), lpdA (FNZ07_25420).
  Propanoate <=> Propanoyl phosphate. ATP + Propanoate <=> ADP + Propanoyl phosphate (R01353, EC 2.7.2.1). Catalysed by acetate kinase: FNZ07_07945.
  3-Oxopropanoate <=> beta-Alanine. L-Alanine + 3-Oxopropanoate <=> Pyruvate + beta-Alanine (R00907, EC 2.6.1.18). Catalysed by beta-alanine--pyruvate transaminase: FNZ07_07715, FNZ07_18495, FNZ07_19575.
  beta-Alanine <=> 3-Oxopropanoate. beta-Alanine + 2-Oxoglutarate <=> 3-Oxopropanoate + L-Glutamate (R00908, EC 2.6.1.19). Catalysed by 4-aminobutyrate aminotransferase: FNZ07_01850; 4-aminobutyrate aminotransferase / (S)-3-amino-2-methylpropionate transaminase / 5-aminovalerate transaminase: FNZ07_24535.
  Acetyl-CoA => Malonyl-CoA. ATP + Acetyl-CoA + HCO3- <=> ADP + Orthophosphate + Malonyl-CoA (R00742, EC 6.4.1.2). Catalysed by acetyl-CoA carboxylase, biotin carboxylase subunit: FNZ07_17100, accC (FNZ07_30660); acetyl-CoA carboxylase carboxyl transferase subunit alpha: FNZ07_25000; acetyl-CoA carboxylase carboxyl transferase subunit beta: FNZ07_06140; acetyl-CoA carboxylase biotin carboxyl carrier protein: FNZ07_17105, FNZ07_30655.
  (S)-Methylmalonate semialdehyde => Propanoyl-CoA. (S)-Methylmalonate semialdehyde + CoA + NAD+ <=> Propanoyl-CoA + CO2 + NADH + H+ (R00935, EC 1.2.1.27). Catalysed by malonate-semialdehyde dehydrogenase (acetylating) / methylmalonate-semialdehyde dehydrogenase: FNZ07_32865, FNZ07_33275.
  Succinate <=> Succinyl-CoA. ATP + Succinate + CoA <=> ADP + Orthophosphate + Succinyl-CoA (R00405, EC 6.2.1.5). Catalysed by succinyl-CoA synthetase alpha subunit: sucD (FNZ07_30050); succinyl-CoA synthetase beta subunit: sucC (FNZ07_30055).

[Compounds on the reference map, across all species]
Acetyl-CoA; Succinate; Thiamin diphosphate; Malonyl-CoA; Succinyl-CoA; beta-Alanine; Propanoyl-CoA; 2-Oxobutanoate; Glycerone phosphate; Propanoate; (S)-Lactate; 3-Oxopropanoate; (S)-Lactaldehyde; Propanal; Acrylic acid; Methylglyoxal; Propane-1,2-diol; (S)-Methylmalonyl-CoA; Propynoate; Lactoyl-CoA; Propenoyl-CoA; 3-Hydroxypropanoate; (R)-Methylmalonyl-CoA; Methylmalonate; 2-Methylcitrate; beta-Alanyl-CoA; Propanoyl phosphate; (Z)-But-2-ene-1,2,3-tricarboxylate; (2S,3R)-3-Hydroxybutane-1,2,3-tricarboxylate; Hydroxyacetone; 3-Hydroxypropionyl-CoA; Propane-1-ol; Propionyladenylate; 2-Hydroxybutanoic acid; 3-Oxopropionyl-CoA; (S)-Methylmalonate semialdehyde; Enzyme N6-(lipoyl)lysine; Enzyme N6-(dihydrolipoyl)lysine; 2-(alpha-Hydroxypropyl)thiamine diphosphate; Enzyme N6-(S-propyldihydrolipoyl)lysine; 2-Methyl-trans-aconitate

[Modules complete in this genome]
  Methylcitrate cycle (M00982)

[Related pathways]
  Glycolysis / Gluconeogenesis; Citrate cycle (TCA cycle); Glycine, serine and threonine metabolism; Cysteine and methionine metabolism; Valine, leucine and isoleucine degradation; beta-Alanine metabolism; Pyruvate metabolism; C5-Branched dibasic acid metabolism; Pantothenate and CoA biosynthesis
